Organism: Roseovarius pacificus. Proteins placed by automatic annotation (unreviewed entries).

Sub-pathway: L-tryptophan from chorismate
Step 1 of 5: anthranilate synthase (EC 4.1.3.27). Genes: trpE (SAMN05444398_101438, A0A1M6XIJ8)
  chorismate + L-glutamine = anthranilate + pyruvate + L-glutamate + H(+) [RHEA:21732]
Step 2 of 5: anthranilate phosphoribosyltransferase (EC 2.4.2.18). Genes: trpD (SAMN05444398_101443, A0A1M6XIR0)
  N-(5-phospho-beta-D-ribosyl)anthranilate + diphosphate = 5-phospho-alpha-D-ribose 1-diphosphate + anthranilate [RHEA:11768]
Step 3 of 5: phosphoribosylanthranilate isomerase (EC 5.3.1.24). Genes: trpF (SAMN05444398_109162, A0A1M7FXA6)
  N-(5-phospho-beta-D-ribosyl)anthranilate = 1-(2-carboxyphenylamino)-1-deoxy-D-ribulose 5-phosphate [RHEA:21540]
Step 4 of 5: indole-3-glycerol-phosphate synthase (EC 4.1.1.48). Genes: trpC (SAMN05444398_101444, A0A1M6XJ57)
  1-(2-carboxyphenylamino)-1-deoxy-D-ribulose 5-phosphate + H(+) = (1S,2R)-1-C-(indol-3-yl)glycerol 3-phosphate + CO2 + H2O [RHEA:23476]
Step 5 of 5: tryptophan synthase (EC 4.2.1.20). Genes: trpA (SAMN05444398_109149, A0A1M7FW49), trpB (SAMN05444398_109159, A0A1M7FXI9)
  (1S,2R)-1-C-(indol-3-yl)glycerol 3-phosphate + L-serine = D-glyceraldehyde 3-phosphate + L-tryptophan + H2O [RHEA:10532]

Pathway: L-tryptophan biosynthesis (amino-acid biosynthesis) in Roseovarius pacificus.
